L-methionine biosynthesis via salvage pathway in Cryobacterium serini

Class: Amino-acid biosynthesis. Proteins placed by automatic annotation (unreviewed entries).

Sub-pathway: S-methyl-5-thio-alpha-D-ribose 1-phosphate from S-methyl-5'-thioadenosine (phosphorylase route)
Step 1 of 1: S-methyl-5'-thioadenosine phosphorylase (EC 2.4.2.28). Genes: mtnP (E3T51_14385, A0A4R9BLJ5)
  S-methyl-5'-thioadenosine + phosphate = 5-(methylsulfanyl)-alpha-D-ribose 1-phosphate + adenine [RHEA:11852]
